Aromatic Compounds Degradation, B Ketoadipate pathway in Arthrobacter woluwensis DSM 10495
Subsystem of EMBL GEMs Arthrobacter woluwensis DSM 10495, a genome-scale metabolic model of Arthrobacter woluwensis DSM 10495. It holds 9 reactions and 10 genes.
The model file names no subsystems; reactions are grouped by the subsystem or pathway that their identifiers have in BiGG, VMH, KEGG or MetaCyc, so a group may be only a fragment of its pathway.

- 4-Hydroxybenzoate + H+ + NADPH + O2 => H2O + NADP+ + 3,4-Dihydroxybenzoate in the cytosol. 4 hydroxybenzoate NADPHoxygen oxidoreductase  3 hydroxylating (EC 1.14.13.33), encoded by WP_066216331.1.
- O2 + 3,4-Dihydroxybenzoate => 2 H+ + Cis,cis-Butadiene-1,2,4-tricarboxylate in the cytosol. Protocatechuate 3 4 dioxygenase (EC 1.13.11.3), encoded by WP_066216325.1 and WP_066216328.1.
- H+ + Cis,cis-Butadiene-1,2,4-tricarboxylate => 4-Carboxymuconolactone in the cytosol. MUCCY kt (EC 5.5.1.2), encoded by WP_066216323.1.
- H+ + 4-Carboxymuconolactone => CO2 + 5-Oxo-4,5-dihydrofuran-2-acetate in the cytosol. 4CMLCL kt (EC 4.1.1.44), encoded by WP_066216320.1.
- H2O + 5-Oxo-4,5-dihydrofuran-2-acetate => H+ + 3-Oxoadipate in the cytosol. 3-oxoadipate enol-lactone hydrolase (EC 3.1.1.24), encoded by WP_066216456.1.
- Succinyl-CoA + 3-Oxoadipate => 3-Oxoadipyl-CoA + Succinate in the cytosol. 3-oxoadipate CoA-transferase (EC 2.8.3.6), encoded by WP_066216311.1 and WP_066216314.1.
- H+ + NADH + O2 + Benzoate => NAD+ + Cis-1,2-Dihydroxycyclohexa-3,5-diene-1-carboxylate in the cytosol. Benzoate 1,2-dioxygenase (EC 1.14.12.10), no gene assigned.
- NAD+ + Cis-1,2-Dihydroxycyclohexa-3,5-diene-1-carboxylate => CO2 + NADH + Catechol in the cytosol. 1,2-dihydrodihydroxybenzoate dehydrogenase (EC 1.3.1.25), encoded by WP_066217281.1.
- 3-Dehydroshikimate => H2O + 3,4-Dihydroxybenzoate in the cytosol. Dehydroshikimate dehydratase (EC 4.2.1.118), encoded by WP_066216337.1.